Valine, leucine and isoleucine biosynthesis - Parasphingopyxis algicola
KEGG pathway palg00290
Organism: Parasphingopyxis algicola (Prokaryotes > Bacteria > Alphaproteobacteria > Parasphingopyxis)
Derived from the reference map by orthology, which does not show that the pathway is active here.
Class: Metabolism > Amino acid metabolism

## Valine/isoleucine biosynthesis, pyruvate => valine / 2-oxobutanoate => isoleucine (module M00019, complete in this genome)
1. Pyruvate => (S)-2-Acetolactate. (S)-2-Acetolactate + CO2 <=> 2 Pyruvate (R00226, EC 2.2.1.6). Catalysed by acetolactate synthase I/II/III large subunit: HFP57_01595, HFP57_02315, HFP57_06440; acetolactate synthase I/III small subunit: ilvN (HFP57_01590).
2. (S)-2-Acetolactate <=> 3-Hydroxy-3-methyl-2-oxobutanoic acid (R05071, EC 1.1.1.86). Catalysed by ketol-acid reductoisomerase: ilvC (HFP57_01580).
3. 3-Hydroxy-3-methyl-2-oxobutanoic acid <=> (R)-2,3-Dihydroxy-3-methylbutanoate. (R)-2,3-Dihydroxy-3-methylbutanoate + NADP+ <=> 3-Hydroxy-3-methyl-2-oxobutanoic acid + NADPH + H+ (R04440, EC 1.1.1.86). Catalysed by ketol-acid reductoisomerase: ilvC.
- Alternative to steps 2-3: (S)-2-Acetolactate => (R)-2,3-Dihydroxy-3-methylbutanoate. (R)-2,3-Dihydroxy-3-methylbutanoate + NADP+ <=> (S)-2-Acetolactate + NADPH + H+ (R04439, EC 1.1.1.86). Catalysed by ketol-acid reductoisomerase: ilvC.
4. (R)-2,3-Dihydroxy-3-methylbutanoate => 3-Methyl-2-oxobutanoic acid. (R)-2,3-Dihydroxy-3-methylbutanoate <=> 3-Methyl-2-oxobutanoic acid + H2O (R04441, EC 4.2.1.9). Catalysed by dihydroxy-acid dehydratase: ilvD (HFP57_04340).
5. 3-Methyl-2-oxobutanoic acid => L-Valine. L-Valine + 2-Oxoglutarate <=> 3-Methyl-2-oxobutanoic acid + L-Glutamate (R01214, EC 2.6.1.42). Catalysed by branched-chain amino acid aminotransferase: HFP57_00115, HFP57_15015.
6. New starting compound: 2-Oxobutanoate => (S)-2-Aceto-2-hydroxybutanoate. Pyruvate + 2-Oxobutanoate <=> (S)-2-Aceto-2-hydroxybutanoate + CO2 (R08648, EC 2.2.1.6). Catalysed by acetolactate synthase I/II/III large subunit: HFP57_01595, HFP57_02315, HFP57_06440; acetolactate synthase I/III small subunit: ilvN.
7. (S)-2-Aceto-2-hydroxybutanoate <=> (R)-3-Hydroxy-3-methyl-2-oxopentanoate (R05069, EC 1.1.1.86). Catalysed by ketol-acid reductoisomerase: ilvC.
8. (R)-3-Hydroxy-3-methyl-2-oxopentanoate <=> (R)-2,3-Dihydroxy-3-methylpentanoate. (R)-2,3-Dihydroxy-3-methylpentanoate + NADP+ <=> (R)-3-Hydroxy-3-methyl-2-oxopentanoate + NADPH + H+ (R05068, EC 1.1.1.86). Catalysed by ketol-acid reductoisomerase: ilvC.
9. (R)-2,3-Dihydroxy-3-methylpentanoate => (S)-3-Methyl-2-oxopentanoic acid. (R)-2,3-Dihydroxy-3-methylpentanoate <=> (S)-3-Methyl-2-oxopentanoic acid + H2O (R05070, EC 4.2.1.9). Catalysed by dihydroxy-acid dehydratase: ilvD.
10. (S)-3-Methyl-2-oxopentanoic acid => L-Isoleucine. L-Isoleucine + 2-Oxoglutarate <=> (S)-3-Methyl-2-oxopentanoic acid + L-Glutamate (R02199, EC 2.6.1.42). Catalysed by branched-chain amino acid aminotransferase: HFP57_00115, HFP57_15015.

## Leucine biosynthesis, 2-oxoisovalerate => 2-oxoisocaproate (module M00432, complete in this genome)
1. 3-Methyl-2-oxobutanoic acid + Acetyl-CoA => alpha-Isopropylmalate. alpha-Isopropylmalate + CoA <=> Acetyl-CoA + 3-Methyl-2-oxobutanoic acid + H2O (R01213, EC 2.3.3.13). Catalysed by 2-isopropylmalate synthase: leuA (HFP57_01560).
2. alpha-Isopropylmalate <=> (2R,3S)-3-Isopropylmalate. alpha-Isopropylmalate <=> 2-Isopropylmaleate + H2O (R03968, EC 4.2.1.33). Catalysed by 3-isopropylmalate/(R)-2-methylmalate dehydratase large subunit: leuC (HFP57_06350), HFP57_14160, HFP57_15900, leuC (HFP57_16035); 3-isopropylmalate/(R)-2-methylmalate dehydratase small subunit: leuD (HFP57_06345), leuD (HFP57_14155), HFP57_15895, leuD (HFP57_16040). Then: (2R,3S)-3-Isopropylmalate <=> 2-Isopropylmaleate + H2O (R04001, EC 4.2.1.33). Catalysed by 3-isopropylmalate/(R)-2-methylmalate dehydratase large subunit: leuC, HFP57_14160, HFP57_15900; 3-isopropylmalate/(R)-2-methylmalate dehydratase small subunit: leuD, HFP57_15895.
3. (2R,3S)-3-Isopropylmalate => 4-Methyl-2-oxopentanoate. (2R,3S)-3-Isopropylmalate + NAD+ <=> (2S)-2-Isopropyl-3-oxosuccinate + NADH + H+ (R04426, EC 1.1.1.85). Catalysed by 3-isopropylmalate dehydrogenase: leuB (HFP57_05600). Then: 4-Methyl-2-oxopentanoate + CO2 <=> (2S)-2-Isopropyl-3-oxosuccinate (R01652). Non-enzymatic.

## Isoleucine biosynthesis, pyruvate => 2-oxobutanoate (module M00535, partly present)
1. Pyruvate => (R)-2-Methylmalate. Reaction R07399. No gene is listed for this step.
2. (R)-2-Methylmalate => 2-Methylmaleate. (R)-2-Methylmalate <=> 2-Methylmaleate + H2O (R03896, EC 4.2.1.35). Catalysed by 3-isopropylmalate/(R)-2-methylmalate dehydratase large subunit: leuC, HFP57_14160, HFP57_15900; 3-isopropylmalate/(R)-2-methylmalate dehydratase small subunit: leuD, HFP57_15895.
3. 2-Methylmaleate => D-erythro-3-Methylmalate. 2-Methylmaleate + H2O <=> D-erythro-3-Methylmalate (R03898, EC 4.2.1.35). Catalysed by 3-isopropylmalate/(R)-2-methylmalate dehydratase large subunit: leuC, HFP57_14160, HFP57_15900; 3-isopropylmalate/(R)-2-methylmalate dehydratase small subunit: leuD, HFP57_15895.
4. D-erythro-3-Methylmalate => 2-Oxobutanoate. 2-Oxobutanoate + CO2 + NADH + H+ <=> D-erythro-3-Methylmalate + NAD+ (R00994, EC 1.1.1.85). Catalysed by 3-isopropylmalate dehydrogenase: leuB.

## Further reactions
- L-Threonine => 2-Oxobutanoate. L-Threonine <=> 2-Oxobutanoate + Ammonia (R00996, EC 4.3.1.19). Catalysed by threonine dehydratase: HFP57_04310, HFP57_08650.
- 3-Methyl-2-oxobutanoic acid => L-Valine. L-Valine + H2O + NAD+ <=> 3-Methyl-2-oxobutanoic acid + Ammonia + NADH + H+ (R01434, EC 1.4.1.9). Catalysed by leucine dehydrogenase: HFP57_02855.
- (S)-3-Methyl-2-oxopentanoic acid => L-Isoleucine. L-Isoleucine + NAD+ + H2O <=> (S)-3-Methyl-2-oxopentanoic acid + Ammonia + NADH + H+ (R02196, EC 1.4.1.9). Catalysed by leucine dehydrogenase: HFP57_02855.
- L-Leucine <=> 4-Methyl-2-oxopentanoate. L-Leucine + H2O + NAD+ <=> 4-Methyl-2-oxopentanoate + Ammonia + NADH + H+ (R01088, EC 1.4.1.9). Catalysed by leucine dehydrogenase: HFP57_02855.
- L-Leucine <=> 4-Methyl-2-oxopentanoate. L-Leucine + 2-Oxoglutarate <=> 4-Methyl-2-oxopentanoate + L-Glutamate (R01090, EC 2.6.1.42). Catalysed by branched-chain amino acid aminotransferase: HFP57_00115, HFP57_15015.

## Modules complete in this genome
- Valine/isoleucine biosynthesis, pyruvate => valine / 2-oxobutanoate => isoleucine (M00019)
- Isoleucine biosynthesis, threonine => 2-oxobutanoate => isoleucine (M00570)
- Leucine biosynthesis, 2-oxoisovalerate => 2-oxoisocaproate (M00432)
